Pyrimidine metabolism in unclassified Candidatus Gastranaerophilales (metagenomic species pangenome msp_1023)
Subsystem of Gut microbiome atlas model msp_1023, a genome-scale metabolic model of unclassified Candidatus Gastranaerophilales (metagenomic species pangenome msp_1023). It holds 40 reactions.
The model file names no subsystems; reactions are grouped by the subsystem or pathway that their identifiers have in BiGG, VMH, KEGG or MetaCyc, so a group may be only a fragment of its pathway.

1. rxn00107, EC 2.7.4.6
   ATP + 2'-Deoxy-5-hydroxymethylcytidine-5'-diphosphate <-> ADP + 2'-Deoxy-5-hydroxymethylcytidine-5'-triphosphate  (cytosol)

2. ATP:nucleoside-diphosphate phosphatransferase (rxn00117), EC 2.7.4.6
   ATP + UDP <-> ADP + UTP  (cytosol)

3. UTP:cytidine 5'-phosphotransferase (rxn00368), EC 2.7.1.48
   UTP + Cytidine -> UDP + CMP  (cytosol)

4. UTP:ammonia ligase(ADP-forming) (rxn00410), EC 6.3.4.2
   ATP + NH3 + UTP <-> ADP + Phosphate + CTP + 2 H+  (cytosol)

5. ATP:nucleoside-diphosphate phosphatransferase (rxn00409), EC 2.7.4.6
   ATP + CDP <-> ADP + CTP  (cytosol)

6. UTP:ammonia ligase(ADP-forming) (rxn00412), EC 6.3.4.2
   H2O + ATP + L-Glutamine + UTP -> ADP + Phosphate + L-Glutamate + CTP + 2 H+  (cytosol)

7. UTP:uridine 5'-phosphotransferase (rxn00712), EC 2.7.1.48
   UTP + Uridine -> UDP + UMP  (cytosol)

8. ATP:nucleoside-phosphate phosphotransferase (rxn00119), EC 2.7.4.4, 2.7.4.14, 2.7.4.22, 2.7.4.-
   ATP + UMP <-> ADP + UDP  (cytosol)

9. Uridine 5'-monophosphate phosphohydrolase (rxn00708), EC 3.1.3.5, 3.1.3.5
   H2O + UMP -> Phosphate + H+ + Uridine  (cytosol)

10. ATP:uridine 5'-phosphotransferase (rxn00709), EC 2.7.1.48
   ATP + Uridine -> ADP + UMP  (cytosol)

11. GTP:uridine 5'-phosphotransferase (rxn00713), EC 2.7.1.48
   GTP + Uridine -> GDP + UMP  (cytosol)

12. ITP:uridine 5'-phosphotransferase (rxn00715), EC 2.7.1.48
   ITP + Uridine -> IDP + UMP  (cytosol)

13. Uridine:orthophosphate ribosyltransferase (rxn01366), EC 2.4.2.2, 2.4.2.3
   Phosphate + H+ + Uridine <-> Uracil + Ribose 1-phosphate  (cytosol)

14. UMP:pyrophosphate phosphoribosyltransferase (rxn00711), EC 2.4.2.9
   Uracil + PRPP -> PPi + UMP  (cytosol)

15. deoxyuridine:orthophosphate 2-deoxy-D-ribosyltransferase (rxn01799), EC 2.4.2.1, 2.4.2.4, 2.4.2.23, 2.4.2.2
   Phosphate + H+ + Deoxyuridine <-> Uracil + deoxyribose-1-phosphate  (cytosol)

16. dGTP:uridine 5'-phosphotransferase (rxn01370), EC 2.7.1.48
   dGTP + Uridine -> UMP + dGDP  (cytosol)

17. dUTP:uridine 5'-phosphotransferase (rxn01679), EC 2.7.1.48
   Uridine + dUTP -> UMP + dUDP  (cytosol)

18. ATP:dTMP phosphotransferase (rxn01517), EC 2.7.4.4, 2.7.4.9
   ATP + dUMP <-> ADP + dUDP  (cytosol)

19. ATP:nucleoside-diphosphate phosphatransferase (rxn01678), EC 2.7.4.6
   ATP + dUDP <-> ADP + dUTP  (cytosol)

20. dUTP nucleotidohydrolase (rxn01519), EC 3.6.1.19, 3.6.1.23
   H2O + dUTP -> PPi + dUMP  (cytosol)

21. 5'-nucleotidase (dUMP) (rxn01521), EC 3.1.3.5, 3.1.3.5
   H2O + dUMP -> Phosphate + H+ + Deoxyuridine  (cytosol)

22. ATP:deoxyuridine 5'-phosphotransferase (rxn01518), EC 2.7.1.21
   ATP + Deoxyuridine -> ADP + dUMP  (cytosol)

23. dUTP:cytidine 5'-phosphotransferase (rxn01706), EC 2.7.1.48
   dUTP + Cytidine -> CMP + dUDP  (cytosol)

24. Ribonucleotide reductase: UTP (rxn05236), EC 1.17.4.2
   UTP + trdrd -> H2O + dUTP + trdox  (cytosol)

25. Cytidine-5'-monophosphate phosphoribo(deoxyribo)hydrolase (rxn00362), EC 3.2.2.10
   H2O + CMP <-> ribose-5-phosphate + Cytosine  (cytosol)

26. Cytidine-5'-monophosphate phosphohydrolase (rxn00363), EC 3.1.3.5, 3.1.3.5
   H2O + CMP -> Phosphate + H+ + Cytidine  (cytosol)

27. ATP:cytidine 5'-phosphotransferase (rxn00365), EC 2.7.1.48
   ATP + Cytidine -> ADP + CMP  (cytosol)

28. GTP:cytidine 5'-phosphotransferase (rxn00369), EC 2.7.1.48
   GTP + Cytidine -> GDP + CMP  (cytosol)

29. ITP:cytidine 5'-phosphotransferase (rxn00707), EC 2.7.1.48
   ITP + Cytidine -> CMP + IDP  (cytosol)

30. Cytidine aminohydrolase (rxn01368), EC 3.5.4.5
   H2O + H+ + Cytidine -> NH3 + Uridine  (cytosol)

31. dGTP:cytidine 5'-phosphotransferase (rxn01510), EC 2.7.1.48
   dGTP + Cytidine -> CMP + dGDP  (cytosol)

32. ATP:CMP phosphotransferase (rxn00364), EC 2.7.4.14
   ATP + CMP <-> ADP + CDP  (cytosol)

33. ATP:dTMP phosphotransferase (rxn01513), EC 2.7.4.12, 2.7.4.9
   ATP + dTMP <-> ADP + dTDP  (cytosol)

34. Deoxycytidine aminohydrolase (rxn01800), EC 3.5.4.14, 3.5.4.5
   H2O + H+ + Deoxycytidine -> NH3 + Deoxyuridine  (cytosol)

35. 2',3'-Cyclic UMP 3'-nucleotidohydrolase (rxn02522), EC 3.1.4.16
   H2O + 2',3'-Cyclic UMP -> 3'-UMP  (cytosol)

36. Uridine 3'-monophosphate phosphohydrolase (rxn01367), EC 3.1.3.6
   H2O + 3'-UMP -> Phosphate + H+ + Uridine  (cytosol)

37. 2',3'-Cyclic CMP 3'-nucleotidohydrolase (rxn02762), EC 3.1.4.16
   H2O + 2',3'-Cyclic CMP -> 3'-CMP  (cytosol)

38. Cytidine 3'-phosphate phosphohydrolase (rxn01704), EC 3.1.3.6
   H2O + 3'-CMP -> Phosphate + H+ + Cytidine  (cytosol)

39. TRDR (rxn05289), EC 1.6.4.5, 1.8.1.9
   NADP + trdrd -> NADPH + H+ + trdox  (cytosol)

40. 2'-Deoxyuridine 5'-diphosphate:oxidized-thioredoxin (rxn06075), EC 1.17.4.1
   UDP + trdrd -> H2O + dUDP + trdox  (cytosol)